Pathway: Tryptophan metabolism - Lederbergia lenta
KEGG pathway blen00380
Organism: Lederbergia lenta (Prokaryotes > Bacteria > Bacilli > Lederbergia)
Genes are placed on KEGG's reference pathway by orthology. The organism may not use every step.
Class: Metabolism > Amino acid metabolism

[Reactions]
* 3-Hydroxyanthranilate => Cinnavalininate. 2 3-Hydroxyanthranilate + 4 Oxygen <=> Cinnavalininate + 2 Superoxide + 2 Hydrogen peroxide + 2 H+ (R02670, EC 1.11.1.6). Catalysed by catalase: katE_1 (NCTC4824_00614), katE_2 (NCTC4824_00615), katX (NCTC4824_01420), katA (NCTC4824_04067), katE_3 (NCTC4824_04195).
* Indole-3-acetaldehyde => Indole-3-acetate. Indole-3-acetaldehyde + NAD+ + H2O <=> Indole-3-acetate + NADH + H+ (R02678, EC 1.2.1.3). Catalysed by aldehyde dehydrogenase (NAD+): dhaS (NCTC4824_02110).
* (Indol-3-yl)acetamide => Indole-3-acetate. (Indol-3-yl)acetamide + H2O <=> Indole-3-acetate + Ammonia (R03096, EC 3.5.1.4). Catalysed by amidase: mdlY (NCTC4824_00565), nylA (NCTC4824_01071), gatA_2 (NCTC4824_01245).
* 2-Oxoadipate => Glutaryl-CoA. 2-Oxoadipate + CoA + NAD+ <=> Glutaryl-CoA + CO2 + NADH + H+ (R01933, EC 1.2.1.-). Catalysed by dihydrolipoyl dehydrogenase: bfmBC (NCTC4824_01776), pdhD (NCTC4824_02811); 2-oxoglutarate dehydrogenase E2 component (dihydrolipoamide succinyltransferase): odhB (NCTC4824_02106).
* Acetoacetyl-CoA => Acetyl-CoA. 2 Acetyl-CoA <=> CoA + Acetoacetyl-CoA (R00238, EC 2.3.1.9). Catalysed by acetyl-CoA C-acetyltransferase: NCTC4824_01063, mmgA (NCTC4824_03907).
* 5-Hydroxyindoleacetaldehyde => 5-Hydroxyindoleacetate. 5-Hydroxyindoleacetaldehyde + NAD+ + H2O <=> 5-Hydroxyindoleacetate + H+ + NADH (R04903, EC 1.2.1.3). Catalysed by aldehyde dehydrogenase (NAD+): dhaS.
